MapMan bin: RNA processing > RNA modification > tRNA methylation > tRNA cytidine-methyltransferase (TRM140)
Species: Malus domestica
Database: MapMan bin assignment (PLAZA 5.0)
Identifier: 16.5.7.13
Parent bin: RNA processing > RNA modification > tRNA methylation

Genes assigned to this bin (1):
- MD08G1065700
